One subsystem of ecModel_batch_curated (Yeast-Species-GEMs, ec_Kluyveromyces_lactis_GEM), a genome-scale metabolic model of Kluyveromyces lactis: 31 reactions and 21 genes.

- 2-deoxy-D-ribose + ATP + 2.7233e-05 prot_Q6CUN7 → 2-deoxy-D-ribose 5-phosphate + ADP + H+ in the cytoplasm. deoxyribokinase (No1), encoded by RBK1.
- ATP + D-ribose + 2.572e-05 prot_Q6CUN7 → ADP + H+ + ribose-5-phosphate in the cytoplasm. ribokinase (No1), encoded by RBK1.
- ATP + ribose-5-phosphate → AMP + H+ + PRPP in the cytoplasm. phosphoribosylpyrophosphate synthetase (EC 2.7.6.1), encoded by (PRS1 and PRS2) or (PRS1 and PRS3) or (PRS1 and KLLA0_E20373g) or (PRS2 and PRS5) or (KLLA0_E20373g and PRS5).
- ribose-5-phosphate → alpha-D-ribose 1-phosphate(2-) in the cytoplasm. phosphopentomutase (reversible) (EC 5.4.2.2, 5.4.2.7), encoded by KLLA0_B12694g or PGM2 or PRM15.
- alpha-D-ribose 1-phosphate(2-) → ribose-5-phosphate in the cytoplasm. phosphopentomutase (EC 5.4.2.2, 5.4.2.7), encoded by KLLA0_B12694g or PGM2 or PRM15.
- D-xylulose 5-phosphate + ribose-5-phosphate + 2.851e-06 prot_Q12630 → glyceraldehyde 3-phosphate + sedoheptulose 7-phosphate in the cytoplasm. transketolase 1 (No1), encoded by TKL2.
- glyceraldehyde 3-phosphate + sedoheptulose 7-phosphate + 2.1368e-05 prot_P34214 → D-erythrose 4-phosphate + D-fructose 6-phosphate in the cytoplasm. transaldolase (No1), encoded by TAL1.
- D-erythrose 4-phosphate + D-xylulose 5-phosphate + 2.851e-06 prot_Q12630 → D-fructose 6-phosphate + glyceraldehyde 3-phosphate in the cytoplasm. transketolase 2 (No1), encoded by TKL2.
- ATP + D-fructose 6-phosphate + 7.7809e-07 prot_Q03216 → ADP + D-fructose 1,6-bisphosphate + H+ in the cytoplasm. phosphofructokinase (No1), encoded by PFK1.
- D-fructose 1,6-bisphosphate + H2O + 5.6689e-05 prot_Q05079 → D-fructose 6-phosphate + phosphate in the cytoplasm. fructose-bisphosphatase (No1), encoded by FBP1.
- D-fructose 6-phosphate + 4.2735e-07 prot_P12341 → D-glucose 6-phosphate in the cytoplasm. glucose-6-phosphate isomerase (reversible) (No1), encoded by PGI1.
- D-glucose 6-phosphate → D-glucose 1-phosphate in the cytoplasm. phosphoglucomutase (EC 5.4.2.2), encoded by PGM2 or KLLA0_B12694g.
- D-glucose 1-phosphate → D-glucose 6-phosphate in the cytoplasm. phosphoglucomutase (reversible) (EC 5.4.2.2), encoded by PGM2 or KLLA0_B12694g.
- D-glucose 6-phosphate + NADP(+) + 3.3467e-06 prot_P48828 → 6-O-phosphono-D-glucono-1,5-lactone + H+ + NADPH in the cytoplasm. glucose 6-phosphate dehydrogenase (No1), encoded by ZWF1.
- 6-O-phosphono-D-glucono-1,5-lactone + H2O → 6-phospho-D-gluconate + H+ in the cytoplasm. 6-phosphogluconolactonase (EC 3.1.1.31), encoded by KLLA0_A05390g or SOL3.
- 6-phospho-D-gluconate + NADP(+) + 3.8052e-06 prot_F2Z6B1 → CO2 + D-ribulose 5-phosphate + NADPH in the cytoplasm. phosphogluconate dehydrogenase (No1), encoded by GND2.
- D-ribulose 5-phosphate + 0.00013889 prot_Q6CTD5 → ribose-5-phosphate in the cytoplasm. ribose-5-phosphate isomerase (No1), encoded by RKI1.
- ribose-5-phosphate + 8.0749e-08 prot_Q6CTD5 → D-ribulose 5-phosphate in the cytoplasm. ribose-5-phosphate isomerase (reversible) (No1), encoded by RKI1.
- D-ribulose 5-phosphate + 2.1368e-07 prot_Q6CN60 → D-xylulose 5-phosphate in the cytoplasm. ribulose 5-phosphate 3-epimerase (No1), encoded by RPE1.
- D-xylulose 5-phosphate + 2.1368e-07 prot_Q6CN60 → D-ribulose 5-phosphate in the cytoplasm. ribulose 5-phosphate 3-epimerase (reversible) (No1), encoded by RPE1.
- D-glucose 6-phosphate + 2.7778e-07 prot_P12341 → D-fructose 6-phosphate in the cytoplasm. glucose-6-phosphate isomerase (No1), encoded by PGI1.
- D-erythrose 4-phosphate + D-fructose 6-phosphate + 1.213e-05 prot_P34214 → glyceraldehyde 3-phosphate + sedoheptulose 7-phosphate in the cytoplasm. transaldolase (reversible) (No1), encoded by TAL1.
- dihydroxyacetone phosphate + glyceraldehyde 3-phosphate + 0.13889 prot_Q9C2U0 → D-fructose 1,6-bisphosphate in the cytoplasm. fructose-bisphosphate aldolase (reversible) (No1), encoded by FBA1.
- D-fructose 1,6-bisphosphate + 6.0386e-06 prot_Q9C2U0 → dihydroxyacetone phosphate + glyceraldehyde 3-phosphate in the cytoplasm. fructose-bisphosphate aldolase (No1), encoded by FBA1.
- D-glyceraldehyde + dihydroxyacetone phosphate + 0.13889 prot_Q9C2U0 → D-fructose 1-phosphate in the cytoplasm. D-fructose 1-phosphate D-glyceraldehyde-3-phosphate-lyase (reversible) (No1), encoded by FBA1.
- D-fructose 1-phosphate + 4.5687e-05 prot_Q9C2U0 → D-glyceraldehyde + dihydroxyacetone phosphate in the cytoplasm. D-fructose 1-phosphate D-glyceraldehyde-3-phosphate-lyase (No1), encoded by FBA1.
- D-erythrose 4-phosphate + dihydroxyacetone phosphate + 0.13889 prot_Q9C2U0 → sedoheptulose 1,7-bisphosphate in the cytoplasm. sedoheptulose 1,7-bisphosphate D-glyceraldehyde-3-phosphate-lyase (reversible) (No1), encoded by FBA1.
- sedoheptulose 1,7-bisphosphate + 0.092593 prot_Q9C2U0 → D-erythrose 4-phosphate + dihydroxyacetone phosphate in the cytoplasm. sedoheptulose 1,7-bisphosphate D-glyceraldehyde-3-phosphate-lyase (No1), encoded by FBA1.
- glyceraldehyde 3-phosphate + sedoheptulose 7-phosphate + 2.851e-06 prot_Q12630 → D-xylulose 5-phosphate + ribose-5-phosphate in the cytoplasm. transketolase 1 (reversible) (No1), encoded by TKL2.
- D-fructose 6-phosphate + glyceraldehyde 3-phosphate + 2.851e-06 prot_Q12630 → D-erythrose 4-phosphate + D-xylulose 5-phosphate in the cytoplasm. transketolase 2 (reversible) (No1), encoded by TKL2.
- ATP + sedoheptulose 7-phosphate + 7.7809e-07 prot_Q03216 → ADP + H+ + sedoheptulose 1,7-bisphosphate in the cytoplasm. phosphofructokinase (s7p) (No1), encoded by PFK1.

Subsystem: Pentose phosphate pathway